Thiamine diphosphate biosynthesis in Pollutimonas thiosulfatoxidans

Class: Cofactor biosynthesis. Proteins placed by automatic annotation (unreviewed entries).

Sub-pathway: thiamine phosphate from 4-amino-2-methyl-5-diphosphomethylpyrimidine and 4-methyl-5-(2-phosphoethyl)-thiazole
Step 1 of 1: thiamine phosphate synthase (EC 2.5.1.3). Genes: thiE (CKA81_10980, A0A410GDD8)
  2-(2-carboxy-4-methylthiazol-5-yl)ethyl phosphate + 4-amino-2-methyl-5-(diphosphooxymethyl)pyrimidine + 2 H(+) = thiamine phosphate + CO2 + diphosphate [RHEA:47848]
  4-methyl-5-(2-phosphooxyethyl)-thiazole + 4-amino-2-methyl-5-(diphosphooxymethyl)pyrimidine + H(+) = thiamine phosphate + diphosphate [RHEA:22328]
  2-[(2R,5Z)-2-carboxy-4-methylthiazol-5(2H)-ylidene]ethyl phosphate + 4-amino-2-methyl-5-(diphosphooxymethyl)pyrimidine + 2 H(+) = thiamine phosphate + CO2 + diphosphate [RHEA:47844]

Sub-pathway: thiamine diphosphate from thiamine phosphate
Step 1 of 1: thiamine-phosphate kinase (EC 2.7.4.16). Genes: thiL (CKA81_10185, A0A410GD18)
  thiamine phosphate + ATP = thiamine diphosphate + ADP [RHEA:15913]

Not placed at a step:
Member: thiazole synthase (EC 2.8.1.10). Genes: thiG (CKA81_16095, A0A410GFX8)
  [ThiS sulfur-carrier protein]-C-terminal-Gly-aminoethanethioate + 2-iminoacetate + 1-deoxy-D-xylulose 5-phosphate = [ThiS sulfur-carrier protein]-C-terminal Gly-Gly + 2-[(2R,5Z)-2-carboxy-4-methylthiazol-5(2H)-ylidene]ethyl phosphate + 2 H2O + H(+) [RHEA:26297]
Other members. Genes: CKA81_10975 (A0A410GDE9), thiD (CKA81_16090, A0A410GG35)
